EMBL GEMs Syntrophobotulus glycolicus DSM 8271: Cell Envelope Biosynthesis
Organism: Syntrophobotulus glycolicus DSM 8271
114 reactions and 38 genes.
The model file names no subsystems; reactions are grouped by the subsystem or pathway that their identifiers have in BiGG, VMH, KEGG or MetaCyc, so a group may be only a fragment of its pathway.

reaction | equation | compartment | EC | gene rule | PMID
3-oxoacyl-[acyl-carrier-protein] reductase (n-C4:0) | Acetoacetyl-ACP + H+ + NADPH <=> (3R)-3-Hydroxyacyl-[acyl-carrier protein] + NADP+ | cytosol | 1.1.1.100 | WP_013625704.1 or WP_013626074.1 | -
3-hydroxyacyl-[acyl-carrier-protein] dehydratase (n-C4:0) | (3R)-3-Hydroxyacyl-[acyl-carrier protein] => But-2-enoyl-[acyl-carrier protein] + H2O | cytosol | 4.2.1.58 | WP_013626071.1 | -
Enoyl-[acyl-carrier-protein] reductase (NADH) (n-C4:0) | But-2-enoyl-[acyl-carrier protein] + H+ + NADH => Butyryl-ACP (n-C4:0ACP) + NAD+ | cytosol | 2.3.1.- | WP_013626076.1 | -
3-oxoacyl-[acyl-carrier-protein] synthase (n-C6:0) | Butyryl-ACP (n-C4:0ACP) + H+ + Malonyl-[acyl-carrier protein] => 3-Oxohexanoyl-[acyl-carrier protein] + Acyl carrier protein + CO2 | cytosol | 2.3.1.86 | WP_013624349.1 or WP_013626073.1 | -
3-oxoacyl-[acyl-carrier-protein] reductase (n-C6:0) | 3-Oxohexanoyl-[acyl-carrier protein] + H+ + NADPH <=> (R)-3-Hydroxyhexanoyl-[acyl-carrier protein] + NADP+ | cytosol | 2.3.1.86 | WP_013625704.1 or WP_013626074.1 | -
3-hydroxyacyl-[acyl-carrier-protein] dehydratase (n-C6:0) | (R)-3-Hydroxyhexanoyl-[acyl-carrier protein] => H2O + Trans-Hex-2-enoyl-[acyl-carrier protein] | cytosol | 4.2.1.59 | WP_013626071.1 | -
Enoyl-[acyl-carrier-protein] reductase (NADH) (n-C6:0) | H+ + NADH + Trans-Hex-2-enoyl-[acyl-carrier protein] => Hexanoyl-ACP (n-C6:0ACP) + NAD+ | cytosol | 2.3.1.- | WP_013626076.1 | -
3-oxoacyl-[acyl-carrier-protein] synthase (n-C8:0) | H+ + Hexanoyl-ACP (n-C6:0ACP) + Malonyl-[acyl-carrier protein] => 3-Oxooctanoyl-[acyl-carrier protein] + Acyl carrier protein + CO2 | cytosol | 2.3.1.86 | WP_013624349.1 or WP_013626073.1 | -
3-oxoacyl-[acyl-carrier-protein] reductase (n-C8:0) | 3-Oxooctanoyl-[acyl-carrier protein] + H+ + NADPH <=> (R)-3-Hydroxyoctanoyl-[acyl-carrier protein] + NADP+ | cytosol | 2.3.1.86 | WP_013625704.1 or WP_013626074.1 | -
3-hydroxyacyl-[acyl-carrier-protein] dehydratase (n-C8:0) | (R)-3-Hydroxyoctanoyl-[acyl-carrier protein] => H2O + Trans-Oct-2-enoyl-[acyl-carrier protein] | cytosol | 4.2.1.59 | WP_013626071.1 | -
Enoyl-[acyl-carrier-protein] reductase (NADH) (n-C8:0) | H+ + NADH + Trans-Oct-2-enoyl-[acyl-carrier protein] => NAD+ + Octanoyl-ACP (n-C8:0ACP) | cytosol | 2.3.1.- | WP_013626076.1 | -
3-oxoacyl-[acyl-carrier-protein] synthase (n-C10:0) | H+ + Malonyl-[acyl-carrier protein] + Octanoyl-ACP (n-C8:0ACP) => 3-Oxodecanoyl-[acyl-carrier protein] + Acyl carrier protein + CO2 | cytosol | 2.3.1.86 | WP_013624349.1 or WP_013626073.1 | -
3-oxoacyl-[acyl-carrier-protein] reductase (n-C10:0) | 3-Oxodecanoyl-[acyl-carrier protein] + H+ + NADPH <=> (R)-3-Hydroxydecanoyl-[acyl-carrier protein] + NADP+ | cytosol | 2.3.1.86 | WP_013625704.1 or WP_013626074.1 | -
3-hydroxyacyl-[acyl-carrier-protein] dehydratase (n-C10:0) | (R)-3-Hydroxydecanoyl-[acyl-carrier protein] => H2O + Trans-Dec-2-enoyl-[acyl-carrier protein] | cytosol | 4.2.1.59 | WP_013626071.1 | -
Enoyl-[acyl-carrier-protein] reductase (NADH) (n-C10:0) | H+ + NADH + Trans-Dec-2-enoyl-[acyl-carrier protein] => Decanoyl-ACP (n-C10:0ACP) + NAD+ | cytosol | 2.3.1.- | WP_013626076.1 | -
3-oxoacyl-[acyl-carrier-protein] synthase (n-C12:0) | Decanoyl-ACP (n-C10:0ACP) + H+ + Malonyl-[acyl-carrier protein] => 3-Oxododecanoyl-[acyl-carrier protein] + Acyl carrier protein + CO2 | cytosol | 2.3.1.86 | WP_013624349.1 or WP_013626073.1 | -
3-oxoacyl-[acyl-carrier-protein] reductase (n-C12:0) | 3-Oxododecanoyl-[acyl-carrier protein] + H+ + NADPH <=> (R)-3-Hydroxydodecanoyl-[acyl-carrier protein] + NADP+ | cytosol | 2.3.1.86 | WP_013625704.1 or WP_013626074.1 | -
3-hydroxyacyl-[acyl-carrier-protein] dehydratase (n-C12:0) | (R)-3-Hydroxydodecanoyl-[acyl-carrier protein] => H2O + Trans-Dodec-2-enoyl-[acyl-carrier protein] | cytosol | 4.2.1.59 | WP_013626071.1 | -
Enoyl-[acyl-carrier-protein] reductase (NADH) (n-C12:0) | H+ + NADH + Trans-Dodec-2-enoyl-[acyl-carrier protein] => Dodecanoyl-ACP (n-C12:0ACP) + NAD+ | cytosol | 2.3.1.- | WP_013626076.1 | -
3-oxoacyl-[acyl-carrier-protein] synthase (n-C14:0) | Dodecanoyl-ACP (n-C12:0ACP) + H+ + Malonyl-[acyl-carrier protein] => 3-Oxotetradecanoyl-[acyl-carrier protein] + Acyl carrier protein + CO2 | cytosol | 2.3.1.86 | WP_013624349.1 or WP_013626073.1 | -
3-oxoacyl-[acyl-carrier-protein] reductase (n-C14:0) | 3-Oxotetradecanoyl-[acyl-carrier protein] + H+ + NADPH <=> (R)-3-Hydroxytetradecanoyl-[acyl-carrier protein] + NADP+ | cytosol | 2.3.1.86 | WP_013625704.1 or WP_013626074.1 | -
3-hydroxyacyl-[acyl-carrier-protein] dehydratase (n-C14:0) | (R)-3-Hydroxytetradecanoyl-[acyl-carrier protein] => H2O + Trans-Tetradec-2-enoyl-[acyl-carrier protein] | cytosol | 4.2.1.59 | WP_013626071.1 | -
Enoyl-[acyl-carrier-protein] reductase (NADH) (n-C14:0) | H+ + NADH + Trans-Tetradec-2-enoyl-[acyl-carrier protein] => Myristoyl-ACP (n-C14:0ACP) + NAD+ | cytosol | 2.3.1.- | WP_013626076.1 | -
3-oxoacyl-[acyl-carrier-protein] synthase (n-C16:0) | H+ + Malonyl-[acyl-carrier protein] + Myristoyl-ACP (n-C14:0ACP) => 3-Oxohexadecanoyl-[acyl-carrier protein] + Acyl carrier protein + CO2 | cytosol | 2.3.1.86 | WP_013624349.1 or WP_013626073.1 | -
3-oxoacyl-[acyl-carrier-protein] reductase (n-C16:0) | 3-Oxohexadecanoyl-[acyl-carrier protein] + H+ + NADPH <=> R-3-hydroxypalmitoyl-[acyl-carrier protein] + NADP+ | cytosol | 2.3.1.86 | WP_013625704.1 or WP_013626074.1 | -
3-hydroxyacyl-[acyl-carrier-protein] dehydratase (n-C16:0) | R-3-hydroxypalmitoyl-[acyl-carrier protein] => H2O + Trans-Hexadec-2-enoyl-[acyl-carrier protein] | cytosol | 4.2.1.59 | WP_013626071.1 | -
Enoyl-[acyl-carrier-protein] reductase (NADH) (n-C16:0) | H+ + NADH + Trans-Hexadec-2-enoyl-[acyl-carrier protein] => NAD+ + Palmitoyl-ACP (n-C16:0ACP) | cytosol | 1.3.1.9 | WP_013626076.1 | -
3-oxoacyl-[acyl-carrier-protein] synthase (n-C18:0) | H+ + Malonyl-[acyl-carrier protein] + Palmitoyl-ACP (n-C16:0ACP) => 3-Oxooctadecanoyl-[acyl-carrier protein] + Acyl carrier protein + CO2 | cytosol | 2.3.1.41 | WP_013624349.1 or WP_013626073.1 | -
3-oxoacyl-[acyl-carrier-protein] reductase (n-C18:0) | 3-Oxooctadecanoyl-[acyl-carrier protein] + H+ + NADPH <=> (R)-3-Hydroxyoctadecanoyl-[acyl-carrier protein] + NADP+ | cytosol | 1.1.1.100 | WP_013625704.1 or WP_013626074.1 | -
3-hydroxyacyl-[acyl-carrier-protein] dehydratase (n-C18:0) | (R)-3-Hydroxyoctadecanoyl-[acyl-carrier protein] => H2O + Trans-octadec-2-enoyl-[acyl-carrier protein] | cytosol | 4.2.1.61 | WP_013626071.1 | -
Enoyl-[acyl-carrier-protein] reductase (NADH) (n-C18:0) | H+ + NADH + Trans-octadec-2-enoyl-[acyl-carrier protein] => NAD+ + Octadecanoyl-ACP (n-C18:0ACP) | cytosol | 1.3.1.9 | WP_013626076.1 | -
Acyl-[acyl-carrier-protein] synthetase (n-C14:0) | Acyl carrier protein + ATP + Tetradecanoate (n-C14:0) => AMP + Myristoyl-ACP (n-C14:0ACP) + Diphosphate | cytosol | 6.2.1.20 | - | -
Acyl-[acyl-carrier-protein] synthetase  (n-C14:1) | Acyl carrier protein + ATP + Tetradecenoate (n-C14:1) => AMP + Diphosphate + Cis-tetradec-7-enoyl-[acyl-carrier protein] (n-C14:1) | cytosol | 6.2.1.20 | - | -
3-oxoacyl-[acyl-carrier-protein] synthase (n-C16:1) | H+ + Malonyl-[acyl-carrier protein] + Cis-tetradec-7-enoyl-[acyl-carrier protein] (n-C14:1) => 3-oxo-cis-palm-9-eoyl-[acyl-carrier protein] + Acyl carrier protein + CO2 | cytosol | 2.3.1.41 | WP_013624349.1 or WP_013626073.1 | -
3-oxoacyl-[acyl-carrier-protein] reductase (n-C16:1) | 3-oxo-cis-palm-9-eoyl-[acyl-carrier protein] + H+ + NADPH => (R)-3-hydroxy-cis-palm-9-eoyl-[acyl-carrier protein] + NADP+ | cytosol | 1.1.1.100 | WP_013625704.1 or WP_013626074.1 | -
3-hydroxyacyl-[acyl-carrier-protein] dehydratase (n-C16:1) | (R)-3-hydroxy-cis-palm-9-eoyl-[acyl-carrier protein] => H2O + Trans-3-cis-9-palmitoleoyl-[acyl-carrier protein] | cytosol | 4.2.1.61 | WP_013626071.1 | -
Enoyl-[acyl-carrier-protein] reductase (NADH) (n-C16:1) | H+ + NADH + Trans-3-cis-9-palmitoleoyl-[acyl-carrier protein] => Cis-hexadec-9-enoyl-[acyl-carrier protein] (n-C16:1) + NAD+ | cytosol | 1.3.1.9 | WP_013626076.1 | -
3-oxoacyl-[acyl-carrier-protein] synthase (n-C18:1) | H+ + Cis-hexadec-9-enoyl-[acyl-carrier protein] (n-C16:1) + Malonyl-[acyl-carrier protein] => 3-oxo-cis-vacc-11-enoyl-[acyl-carrier protein] + Acyl carrier protein + CO2 | cytosol | 2.3.1.179 | WP_013624349.1 or WP_013626073.1 | -
3-oxoacyl-[acyl-carrier-protein] reductase (n-C18:1) | 3-oxo-cis-vacc-11-enoyl-[acyl-carrier protein] + H+ + NADPH => (R)-3-hydroxy-cis-vacc-11-enoyl-[acyl-carrier protein] + NADP+ | cytosol | 1.1.1.100 | WP_013625704.1 or WP_013626074.1 | -
3-hydroxyacyl-[acyl-carrier-protein] dehydratase (n-C18:1) | (R)-3-hydroxy-cis-vacc-11-enoyl-[acyl-carrier protein] => H2O + Trans-3-cis-11-vacceoyl-[acyl-carrier protein] | cytosol | 4.2.1.61 | WP_013626071.1 | -
Enoyl-[acyl-carrier-protein] reductase (NADH) (n-C18:1) | H+ + NADH + Trans-3-cis-11-vacceoyl-[acyl-carrier protein] => NAD+ + Cis-octadec-11-enoyl-[acyl-carrier protein] (n-C18:1) | cytosol | 1.3.1.9 | WP_013626076.1 | -
Acyl-[acyl-carrier-protein] synthetase  (n-C16:1) | Acyl carrier protein + ATP + Hexadecenoate (n-C16:1) => AMP + Cis-hexadec-9-enoyl-[acyl-carrier protein] (n-C16:1) + Diphosphate | cytosol | - | - | -
Acyl-[acyl-carrier-protein] synthetase  (n-C18:1) | Acyl carrier protein + ATP + Octadecenoate (n-C18:1) => AMP + Cis-octadec-11-enoyl-[acyl-carrier protein] (n-C18:1) + Diphosphate | cytosol | - | - | -
Acyl-[acyl-carrier-protein] synthetase  (n-C18:0) | Acyl carrier protein + ATP + Octadecanoate (n-C18:0) => AMP + Octadecanoyl-ACP (n-C18:0ACP) + Diphosphate | cytosol | 6.2.1.20 | - | -
Acyl-[acyl-carrier-protein] synthetase  (n-C12:0) | Acyl carrier protein + ATP + Dodecanoate (n-C12:0) => AMP + Dodecanoyl-ACP (n-C12:0ACP) + Diphosphate | cytosol | 6.2.1. | - | -
Acyl-[acyl-carrier-protein] synthetase  (n-C8:0) | Acyl carrier protein + ATP + Octanoate (n-C8:0) => AMP + Octanoyl-ACP (n-C8:0ACP) + Diphosphate | cytosol | 6.2.1. | - | -
Trans-2-decenoyl-ACP isomerase | Trans-Dec-2-enoyl-[acyl-carrier protein] <=> Cis-dec-3-enoyl-[acyl-carrier protein] (n-C10:1) | cytosol | - | - | -
3-oxoacyl-[acyl-carrier-protein] synthase (n-C12:1) | Cis-dec-3-enoyl-[acyl-carrier protein] (n-C10:1) + H+ + Malonyl-[acyl-carrier protein] => 3-oxo-cis-dodec-5-enoyl-[acyl-carrier protein] + Acyl carrier protein + CO2 | cytosol | 2.3.1.41 | WP_013624349.1 or WP_013626073.1 | -
3-oxoacyl-[acyl-carrier-protein] reductase (n-C12:1) | 3-oxo-cis-dodec-5-enoyl-[acyl-carrier protein] + H+ + NADPH => (R)-3-hydroxy-cis-dodec-5-enoyl-[acyl-carrier protein] + NADP+ | cytosol | 1.1.1.100 | WP_013625704.1 or WP_013626074.1 | -
3-hydroxyacyl-[acyl-carrier-protein] dehydratase (n-C12:1) | (R)-3-hydroxy-cis-dodec-5-enoyl-[acyl-carrier protein] => H2O + Trans-3-cis-5-dodecenoyl-[acyl-carrier protein] | cytosol | 4.2.1.61 | WP_013626071.1 | -
Enoyl-[acyl-carrier-protein] reductase (NADH) (n-C12:1) | H+ + NADH + Trans-3-cis-5-dodecenoyl-[acyl-carrier protein] => Cis-dodec-5-enoyl-[acyl-carrier protein] (n-C12:1) + NAD+ | cytosol | 1.3.1.9 | WP_013626076.1 | -
3-oxoacyl-[acyl-carrier-protein] synthase (n-C14:1) | Cis-dodec-5-enoyl-[acyl-carrier protein] (n-C12:1) + H+ + Malonyl-[acyl-carrier protein] => 3-oxo-cis-myristol-7-eoyl-[acyl-carrier protein] + Acyl carrier protein + CO2 | cytosol | 2.3.1.41 | WP_013624349.1 or WP_013626073.1 | -
3-oxoacyl-[acyl-carrier-protein] reductase (n-C14:1) | 3-oxo-cis-myristol-7-eoyl-[acyl-carrier protein] + H+ + NADPH => (R)-3-hydroxy-cis-myristol-7-eoyl-[acyl-carrier protein] + NADP+ | cytosol | 1.1.1.100 | WP_013625704.1 or WP_013626074.1 | -
3-hydroxyacyl-[acyl-carrier-protein] dehydratase (n-C14:1) | (R)-3-hydroxy-cis-myristol-7-eoyl-[acyl-carrier protein] => H2O + Trans-3-cis-7-myristoleoyl-[acyl-carrier protein] | cytosol | 4.2.1.61 | WP_013626071.1 | -
Enoyl-[acyl-carrier-protein] reductase (NADH) (n-C14:1) | H+ + NADH + Trans-3-cis-7-myristoleoyl-[acyl-carrier protein] => NAD+ + Cis-tetradec-7-enoyl-[acyl-carrier protein] (n-C14:1) | cytosol | 1.3.1.9 | WP_013626076.1 | -
D-alanine-D-alanine ligase (reversible) | 2 D-Alanine + ATP <=> ADP + D-Alanyl-D-alanine + H+ + Phosphate | cytosol | 6.3.2.4 | WP_013624131.1 or WP_013624925.1 | -
UDP-N-acetylmuramoyl-L-alanyl-D-glutamyl-meso-2,6-diaminopimeloyl-D-alanyl-D-alanine synthetase | D-Alanyl-D-alanine + ATP + UDP-N-acetylmuramoyl-L-alanyl-D-gamma-glutamyl-meso-2,6-diaminopimelate => ADP + H+ + Phosphate + UDP-N-acetylmuramoyl-L-alanyl-D-glutamyl-meso-2,6-diaminopimeloyl-D-alanyl-D-alanine | cytosol | 6.3.2.10 | WP_013623877.1 | -
Phospho-N-acetylmuramoyl-pentapeptide-transferase (meso-2,6-diaminopimelate) | Undecaprenyl phosphate + UDP-N-acetylmuramoyl-L-alanyl-D-glutamyl-meso-2,6-diaminopimeloyl-D-alanyl-D-alanine => Undecaprenyl-diphospho-N-acetylmuramoyl-L-alanyl-D-glutamyl-meso-2,6-diaminopimeloyl-D-alanyl-D-alanine + UMP | cytosol | 2.7.8.13 | WP_013623878.1 | -
UDP-N-acetylglucosamine-N-acetylmuramyl-(pentapeptide)pyrophosphoryl-undecaprenol N-acetylglucosamine transferase | UDP-N-acetyl-D-glucosamine + Undecaprenyl-diphospho-N-acetylmuramoyl-L-alanyl-D-glutamyl-meso-2,6-diaminopimeloyl-D-alanyl-D-alanine => H+ + Undecaprenyl-diphospho-N-acetylmuramoyl-(N-acetylglucosamine)-L-ala-D-glu-meso-2,6-diaminopimeloyl-D-ala-D-ala + UDP | cytosol | 2.4.1.227 | WP_013623881.1 or WP_013625642.1 | -
PBP substrate translocator | Undecaprenyl-diphospho-N-acetylmuramoyl-(N-acetylglucosamine)-L-ala-D-glu-meso-2,6-diaminopimeloyl-D-ala-D-ala [cytosol] <=> Undecaprenyl-diphospho-N-acetylmuramoyl-(N-acetylglucosamine)-L-ala-D-glu-meso-2,6-diaminopimeloyl-D-ala-D-ala [extracellular space] | several | - | WP_013623456.1 | -
Murein polymerizing transglycosylase 2 (three linked units) | Two linked disacharide pentapeptide murein units (uncrosslinked, middle of chain) + Undecaprenyl-diphospho-N-acetylmuramoyl-(N-acetylglucosamine)-L-ala-D-glu-meso-2,6-diaminopimeloyl-D-ala-D-ala => H+ + Three linked disacharide pentapeptide murein units (uncrosslinked, middle of chain) + Undecaprenyl diphosphate | extracellular space | - | WP_013623502.1 | -
Murein crosslinking transpeptidase 1A:(A2pm->D-ala) (periplasm) | Three linked disacharide pentapeptide murein units (uncrosslinked, middle of chain) => 2 D-Alanine + Three disacharide linked murein units (pentapeptide crosslinked tetrapeptide (A2pm->D-ala) tetrapeptide corsslinked tetrapeptide (A2pm->D-ala)) (middle of chain) | extracellular space | - | WP_013623502.1 | -
Murein D,D-carboxypeptidase (murein5px4px4p) (periplasm) | H2O + Three disacharide linked murein units (pentapeptide crosslinked tetrapeptide (A2pm->D-ala) tetrapeptide corsslinked tetrapeptide (A2pm->D-ala)) (middle of chain) => D-Alanine + Three disacharide linked murein units (tetrapeptide crosslinked tetrapeptide (A2pm->D-ala) & tetrapeptide corsslinked tetrapeptide (A2pm->D-ala)) (middle of chain) | extracellular space | 3.4.16.4 | WP_013625031.1 | -
Undecaprenyl-diphosphatase (periplasm) | H2O + Undecaprenyl diphosphate => H+ + Phosphate + Undecaprenyl phosphate | extracellular space | - | WP_013626223.1 | -
Murein polymerizing transglycosylase | 2 Undecaprenyl-diphospho-N-acetylmuramoyl-(N-acetylglucosamine)-L-ala-D-glu-meso-2,6-diaminopimeloyl-D-ala-D-ala => 2 H+ + Two linked disacharide pentapeptide murein units (uncrosslinked, middle of chain) + 2 Undecaprenyl diphosphate | extracellular space | - | WP_013623502.1 | -
Murein crosslinking transpeptidase 1A:(A2pm->D-ala) (periplasm) | Two linked disacharide pentapeptide murein units (uncrosslinked, middle of chain) => D-Alanine + Two disacharide linked murein units, pentapeptide crosslinked tetrapeptide (A2pm->D-ala) (middle of chain) | extracellular space | - | WP_013623502.1 | -
Murein D,D-carboxypeptidase (murein5px4p) (periplasm) | H2O + Two disacharide linked murein units, pentapeptide crosslinked tetrapeptide (A2pm->D-ala) (middle of chain) => D-Alanine + Two disacharide linked murein units, tetrapeptide corsslinked tetrapeptide (A2pm->D-ala) (middle of chain) | extracellular space | 3.4.16.4 | WP_013625031.1 | -
Murein crosslinking transpeptidase 1B:(A2pm->A2pm) (periplasm) | Two linked disacharide pentapeptide murein units (uncrosslinked, middle of chain) => D-Alanyl-D-alanine + Two disacharide linked murein units, pentapeptide corsslinked tripeptide (A2pm->A2pm) (middle of chain) | extracellular space | - | WP_013623502.1 | -
Murein D,D-carboxypeptidase (murein5p5p) (periplasm) | H2O + Two linked disacharide pentapeptide murein units (uncrosslinked, middle of chain) => D-Alanine + Two linked disacharide pentapeptide and tetrapeptide murein units (uncrosslinked, middle of chain) | extracellular space | 3.4.16.4 | WP_013625031.1 | -
Murein D,D-carboxypeptidase (murein5p4p) (periplasm) | H2O + Two linked disacharide pentapeptide and tetrapeptide murein units (uncrosslinked, middle of chain) => D-Alanine + Two linked disacharide tetrapeptide murein units (uncrosslinked, middle of chain) | extracellular space | 3.4.16.4 | WP_013625031.1 | -
Fatty-acid-CoA ligase (decanoate transport via vectoral Co-A coupling) | ATP [cytosol] + CoA [cytosol] + Decanoate (n-C10:0) [periplasm] + H+ [periplasm] => AMP [cytosol] + Decanoyl-CoA (n-C10:0CoA) [cytosol] + H+ [cytosol] + Diphosphate [cytosol] | several | - | WP_083811191.1 | -
Fatty-acid-CoA ligase (dodecanoate transport via vectoral Co-A coupling) | ATP [cytosol] + CoA [cytosol] + Dodecanoate (n-C12:0) [periplasm] + H+ [periplasm] => AMP [cytosol] + Dodecanoyl-CoA (n-C12:0CoA) [cytosol] + H+ [cytosol] + Diphosphate [cytosol] | several | - | WP_083811191.1 | -
Fatty-acid-CoA thioesterase (dodecanoate) | Dodecanoyl-CoA (n-C12:0CoA) + H2O => CoA + Dodecanoate (n-C12:0) + H+ | cytosol | 3.1.2.2 | - | -
Fatty-acid-CoA ligase (tetradecanoate transport via vectoral Co-A coupling) | ATP [cytosol] + CoA [cytosol] + H+ [periplasm] + Tetradecanoate (n-C14:0) [periplasm] => AMP [cytosol] + H+ [cytosol] + Diphosphate [cytosol] + Tetradecanoyl-CoA (n-C14:0CoA) [cytosol] | several | - | WP_083811191.1 | -
Fatty-acid-CoA thioesterase (tetradecanoate) | H2O + Tetradecanoyl-CoA (n-C14:0CoA) => CoA + H+ + Tetradecanoate (n-C14:0) | cytosol | 3.1.2.2 | - | -
Fatty-acid-CoA ligase (tetradecenoate transport via vectoral Co-A coupling) | ATP [cytosol] + CoA [cytosol] + H+ [periplasm] + Tetradecenoate (n-C14:1) [periplasm] => AMP [cytosol] + H+ [cytosol] + Diphosphate [cytosol] + Tetradecenoyl-CoA (n-C14:1CoA) [cytosol] | several | - | WP_083811191.1 | -
Fatty-acid-CoA thioesterase (tetradecenoate) | H2O + Tetradecenoyl-CoA (n-C14:1CoA) => CoA + H+ + Tetradecenoate (n-C14:1) | cytosol | - | - | -
Fatty-acid-CoA ligase (hexadecanoate transport via vectoral Co-A coupling) | ATP [cytosol] + CoA [cytosol] + H+ [periplasm] + Hexadecanoate (n-C16:0) [periplasm] => AMP [cytosol] + H+ [cytosol] + Palmitoyl-CoA (n-C16:0CoA) [cytosol] + Diphosphate [cytosol] | several | - | WP_083811191.1 | -
Fatty-acid-CoA thioesterase (hexadecanoate) | H2O + Palmitoyl-CoA (n-C16:0CoA) => CoA + H+ + Hexadecanoate (n-C16:0) | cytosol | 3.1.2.22 | - | -
Fatty-acid-CoA ligase (hexadecenoate transport via vectoral Co-A coupling) | ATP [cytosol] + CoA [cytosol] + H+ [periplasm] + Hexadecenoate (n-C16:1) [periplasm] => AMP [cytosol] + H+ [cytosol] + Hexadecenoyl-CoA (n-C16:1CoA) [cytosol] + Diphosphate [cytosol] | several | - | WP_083811191.1 | -
Fatty-acid-CoA thioesterase (hexadecenoate) | H2O + Hexadecenoyl-CoA (n-C16:1CoA) => CoA + H+ + Hexadecenoate (n-C16:1) | cytosol | - | - | -
Fatty-acid-CoA ligase (octadecanoate transport via vectoral Co-A coupling) | ATP [cytosol] + CoA [cytosol] + H+ [periplasm] + Octadecanoate (n-C18:0) [periplasm] => AMP [cytosol] + H+ [cytosol] + Diphosphate [cytosol] + Stearoyl-CoA (n-C18:0CoA) [cytosol] | several | - | WP_083811191.1 | -
Fatty-acid-CoA thioesterase (octadecanoate) | H2O + Stearoyl-CoA (n-C18:0CoA) => CoA + H+ + Octadecanoate (n-C18:0) | cytosol | 3.1.2.2 | - | -
Fatty-acid-CoA ligase (octadecenoate transport via vectoral Co-A coupling) | ATP [cytosol] + CoA [cytosol] + H+ [periplasm] + Octadecenoate (n-C18:1) [periplasm] => AMP [cytosol] + H+ [cytosol] + Octadecenoyl-CoA (n-C18:1CoA) [cytosol] + Diphosphate [cytosol] | several | - | WP_083811191.1 | -
Fatty-acid-CoA thioesterase (octadecenoate) | H2O + Octadecenoyl-CoA (n-C18:1CoA) => CoA + H+ + Octadecenoate (n-C18:1) | cytosol | - | - | -
Fatty-acid-CoA ligase (hexanoate transport via vectoral Co-A coupling) | ATP [cytosol] + CoA [cytosol] + H+ [periplasm] + Hexanoate (n-C6:0) [periplasm] => AMP [cytosol] + H+ [cytosol] + Hexanoyl-CoA (n-C6:0CoA) [cytosol] + Diphosphate [cytosol] | several | - | WP_083811191.1 | -
Fatty-acid-CoA thioesterase (hexanoate) | H2O + Hexanoyl-CoA (n-C6:0CoA) => CoA + H+ + Hexanoate (n-C6:0) | cytosol | - | - | -
Fatty-acid-CoA ligase (octanoate transport via vectoral Co-A coupling) | ATP [cytosol] + CoA [cytosol] + H+ [periplasm] + Octanoate (n-C8:0) [periplasm] => AMP [cytosol] + H+ [cytosol] + Octanoyl-CoA (n-C8:0CoA) [cytosol] + Diphosphate [cytosol] | several | - | WP_083811191.1 | -
Fatty-acid-CoA thioesterase (octanoate) | H2O + Octanoyl-CoA (n-C8:0CoA) => CoA + H+ + Octanoate (n-C8:0) | cytosol | - | - | -
Glucosamine-1-phosphate N-acetyltransferase | Acetyl-CoA + D-Glucosamine 1-phosphate => N-Acetyl-D-glucosamine 1-phosphate + CoA + H+ | cytosol | 2.3.1.157 | WP_013623436.1 | -
UDP-N-acetylglucosamine diphosphorylase | N-Acetyl-D-glucosamine 1-phosphate + H+ + UTP => Diphosphate + UDP-N-acetyl-D-glucosamine | cytosol | 2.7.7.23 | WP_013623436.1 | -
UDP-N-acetylglucosamine 1-carboxyvinyltransferase | Phosphoenolpyruvate + UDP-N-acetyl-D-glucosamine => Phosphate + UDP-N-acetyl-3-O-(1-carboxyvinyl)-D-glucosamine | cytosol | 2.5.1.7 | WP_013623883.1 or WP_041445520.1 | -
UDP-N-acetylenolpyruvoylglucosamine reductase | H+ + NADPH + UDP-N-acetyl-3-O-(1-carboxyvinyl)-D-glucosamine => NADP+ + UDP-N-acetylmuramate | cytosol | 1.3.1.98 | WP_013623882.1 | -
UDP-N-acetylmuramoyl-L-alanine synthetase | L-Alanine + ATP + UDP-N-acetylmuramate => ADP + H+ + Phosphate + UDP-N-acetylmuramoyl-L-alanine | cytosol | 6.3.2.8 | WP_013623688.1 | -
UDP-N-acetylmuramoyl-L-alanyl-D-glutamate synthetase | ATP + D-Glutamate + UDP-N-acetylmuramoyl-L-alanine => ADP + H+ + Phosphate + UDP-N-acetylmuramoyl-L-alanyl-D-glutamate | cytosol | 6.3.2.9 | WP_013623879.1 | -
UDP-N-acetylmuramoyl-L-alanyl-D-glutamyl-meso-2,6-diaminopimelate synthetase | Meso-2,6-Diaminoheptanedioate + ATP + UDP-N-acetylmuramoyl-L-alanyl-D-glutamate => ADP + H+ + Phosphate + UDP-N-acetylmuramoyl-L-alanyl-D-gamma-glutamyl-meso-2,6-diaminopimelate | cytosol | 6.3.2.13 | WP_013623876.1 or WP_052298684.1 | -
Alpha-D-glucose cytidylyltransferase | CTP + D-Glucose 1-phosphate + H+ <=> Diphosphate + CDP-glucose | cytosol | 2.7.7.33 | WP_013623817.1 | -
CDP glucose 4 6 dehydratase | CDP-glucose => H2O + CDP-4-dehydro-6-deoxy-D-glucose | cytosol | 4.2.1.45 | - | -
CDP 4 dehydro 6 deoxyglucose reductase | H+ + NADH + CDP-4-dehydro-6-deoxy-D-glucose => H2O + NAD+ + CDP-4-dehydro-3-6-dideoxy-D-glucose | cytosol | - | - | -
CDP abequose synthase | H+ + NADH + CDP-4-dehydro-3-6-dideoxy-D-glucose => NAD+ + CDP-abequose | cytosol | - | - | -
Glucose-1-phosphate thymidylyltransferase | DTTP + D-Glucose 1-phosphate + H+ => DTDPglucose + Diphosphate | cytosol | 2.7.7.24 | WP_013623817.1 | -
DTDPglucose 4,6-dehydratase | DTDPglucose => DTDP-4-dehydro-6-deoxy-D-glucose + H2O | cytosol | 4.2.1.46 | WP_013623809.1 or WP_013624725.1 or WP_013625740.1 | -
DTDP-4-dehydrorhamnose 3,5-epimerase | DTDP-4-dehydro-6-deoxy-D-glucose => DTDP-4-dehydro-6-deoxy-L-mannose | cytosol | 5.1.3.13 | WP_013625741.1 | -
DTDP-4-dehydrorhamnose reductase | DTDP-4-dehydro-6-deoxy-L-mannose + H+ + NADPH => DTDP-L-rhamnose + NADP+ | cytosol | 1.1.1.133 | - | -
UTP-glucose-1-phosphate uridylyltransferase (irreversible) | D-Glucose 1-phosphate + H+ + UTP => Diphosphate + UDPglucose | cytosol | 2.7.7.9 | WP_013623511.1 or WP_013624724.1 or WP_013626062.1 | -
UDPglucose 6-dehydrogenase | H2O + 2 NAD+ + UDPglucose => 3 H+ + 2 NADH + UDP-D-glucuronate | cytosol | 1.1.1.22 | WP_013626051.1 | -
Glutamine-fructose-6-phosphate transaminase | D-Fructose 6-phosphate + L-Glutamine => D-Glucosamine 6-phosphate + L-Glutamate | cytosol | 2.6.1.16 | WP_013623723.1 | -
Phosphoglucosamine mutase | D-Glucosamine 1-phosphate <=> D-Glucosamine 6-phosphate | cytosol | 5.4.2.10 | WP_013623722.1 | -
Glutamate racemase | D-Glutamate <=> L-Glutamate | cytosol | 5.1.1.3 | WP_013625722.1 | -
Mannose-1-phosphate guanylyltransferase (GDP) | GDP + H+ + D-Mannose 1-phosphate => GDP-D-mannose + Phosphate | cytosol | 2.7.7.22 | WP_013624085.1 | -
GDP-mannose mannosyl hydrolase | GDP-D-mannose + H2O => GDP + H+ + D-Mannose | cytosol | - | - | -
Murein D,D-carboxypeptidase (murein5p3p) (periplasm) | H2O + Two linked disacharide pentapeptide and tripeptide murein units (uncrosslinked, middle of chain) => D-Alanine + Two linked disacharide tetrapeptide and tripeptide murein units (uncrosslinked, middle of chain) | extracellular space | 3.4.16.4 | WP_013625031.1 | -
O-antigen Acetyl-Transferase | Acetyl-CoA + Undecaprenyl diphosphate galactose-rhamnose-mannose-abequose => CoA + Undecaprenyl diphosphate galactose-rhamnose-mannose-abequose-acetyl | cytosol | - | - | -
Undecaprenyl-diphosphatase | H2O + Undecaprenyl diphosphate => H+ + Phosphate + Undecaprenyl phosphate | cytosol | - | WP_013626223.1 | -